A KEGG organism pathway
Organism: Proteus columbae (Prokaryotes > Bacteria > Enterobacteria > Proteus)
Derived from the reference map by orthology, which does not show that the pathway is active here.
Only part of this genome's gene assignments is listed here.

## Reactions
  5-Carboxy-2-pentenoyl-CoA => (3S)-3-Hydroxyadipyl-CoA. 5-Carboxy-2-pentenoyl-CoA + H2O <=> (3S)-3-Hydroxyadipyl-CoA (R06942, EC 4.2.1.17). Catalysed by 3-hydroxyacyl-CoA dehydrogenase / enoyl-CoA hydratase / 3-hydroxybutyryl-CoA epimerase: fadJ (F1325_12630); 3-hydroxyacyl-CoA dehydrogenase / enoyl-CoA hydratase / 3-hydroxybutyryl-CoA epimerase / enoyl-CoA isomerase: fadB (F1325_02055).
  (3S)-3-Hydroxyadipyl-CoA => 3-Oxoadipyl-CoA. (3S)-3-Hydroxyadipyl-CoA + NAD+ <=> 3-Oxoadipyl-CoA + NADH + H+ (R06941, EC 1.1.1.35). Catalysed by 3-hydroxyacyl-CoA dehydrogenase / enoyl-CoA hydratase / 3-hydroxybutyryl-CoA epimerase: fadJ; 3-hydroxyacyl-CoA dehydrogenase / enoyl-CoA hydratase / 3-hydroxybutyryl-CoA epimerase / enoyl-CoA isomerase: fadB.

Name of this pathway: Caprolactam degradation - Proteus columbae
KEGG pathway pcol00930
Class: Metabolism > Xenobiotics biodegradation and metabolism
